# Methane metabolism - Bifidobacterium bifidum S17
KEGG pathway bbi00680
Organism: Bifidobacterium bifidum S17 (Prokaryotes > Bacteria > Actinomycetota > Bifidobacterium)
Projected from a reference pathway through KEGG orthologs, so not all of it need apply to this organism.
Class: Metabolism > Energy metabolism

Methane is metabolized principally by methanotrophs and methanogens in the global carbon cycle. Methanotrophs consume methane as the only source of carbon, while methanogens produce methane as a metabolic byproduct. Methylotrophs, which are microorganisms that can obtain energy for growth by oxidizing one-carbon compounds, such as methanol and methane, are situated between methanotrophs and methanogens. Methanogens can obtain energy for growth by converting a limited number of substrates to methane under anaerobic conditions. Three types of methanogenic pathways are known: CO2 to methane, methanol to methane, and acetate to methane. Methanogens use 2-mercaptoethanesulfonate (CoM; coenzyme M) as the terminal methyl carrier in methanogenesis and have four enzymes for CoM biosynthesis. Coenzyme B-Coenzyme M heterodisulfide reductase (Hdr), requiring for the final reaction steps of methanogenic pathway, is divided into two types: cytoplasmic HdrABC in most methanogens and membrane-bound HdrED in Methanosarcina species. In methanotrophs and methyltrophs methane is oxidized to form formaldehyde, which is at the diverging point for further oxidation to CO2 for energy source and assimilation for biosynthesis. There are three pathways that convert formaldehyde to C2 or C3 compounds: serine pathway, ribulose monophosphate pathway, and xylulose monophosphate pathway. The first two pathways are found in prokaryotes and the third is found in yeast. As a special case of methylotrophs, various amines can be used as carbon sources in trimethylamine metabolism.

## Serine biosynthesis, glycerate-3P => serine (module M00020, complete in this genome)
Step 1: 3-Phospho-D-glycerate => 3-Phosphonooxypyruvate. 3-Phospho-D-glycerate + NAD+ <=> 3-Phosphonooxypyruvate + NADH + H+ (R01513, EC 1.1.1.95). Catalysed by D-3-phosphoglycerate dehydrogenase / 2-oxoglutarate reductase: serA (BBIF_0569).
Step 2: 3-Phosphonooxypyruvate => O-Phospho-L-serine. O-Phospho-L-serine + 2-Oxoglutarate <=> 3-Phosphonooxypyruvate + L-Glutamate (R04173, EC 2.6.1.52). Catalysed by phosphoserine aminotransferase: serC (BBIF_1428).
Step 3: O-Phospho-L-serine => L-Serine. O-Phospho-L-serine + H2O <=> L-Serine + Orthophosphate (R00582, EC 3.1.3.3). Catalysed by phosphoserine phosphatase: serB1 (BBIF_0653).

## Further reactions
  2-Phospho-D-glycerate <=> Phosphoenolpyruvate. 2-Phospho-D-glycerate <=> Phosphoenolpyruvate + H2O (R00658, EC 4.2.1.11). Catalysed by enolase 1/2/3: eno (BBIF_0742).
  Phosphoenolpyruvate => Oxaloacetate. Orthophosphate + Oxaloacetate <=> H2O + Phosphoenolpyruvate + CO2 (R00345, EC 4.1.1.31). Catalysed by phosphoenolpyruvate carboxylase: BBIF_0038.
  Acetate <=> Acetyl phosphate. ATP + Acetate <=> ADP + Acetyl phosphate (R00315, EC 2.7.2.1). Catalysed by acetate kinase: ack (BBIF_0788).
  Acetyl phosphate <=> Acetyl-CoA. Acetyl-CoA + Orthophosphate <=> CoA + Acetyl phosphate (R00230, EC 2.3.1.8). Catalysed by phosphate acetyltransferase: pta (BBIF_0789).
  Glycerone phosphate <=> D-Fructose 1,6-bisphosphate. D-Fructose 1,6-bisphosphate <=> Glycerone phosphate + D-Glyceraldehyde 3-phosphate (R01068, EC 4.1.2.13). Catalysed by fructose-bisphosphate aldolase, class II: fba (BBIF_0175).
  2-Phospho-D-glycerate <=> 3-Phospho-D-glycerate (R01518, EC 5.4.2.11). Catalysed by 2,3-bisphosphoglycerate-dependent phosphoglycerate mutase: gpm3 (BBIF_1032), gpm5 (BBIF_1433).

## Compounds on the reference map, across all species
CO2; Pyruvate; Acetyl-CoA; Acetate; Oxaloacetate; Glycine; Glyoxylate; Formate; L-Serine; Formaldehyde; Phosphoenolpyruvate; L-Tyrosine; D-Fructose 6-phosphate; Tetrahydrofolate; Glycerone phosphate; D-Glyceraldehyde 3-phosphate; Methanol; 5,10-Methylenetetrahydrofolate; (S)-Malate; Hydroxypyruvate; Glycerone; 3-Phospho-D-glycerate; D-Ribulose 5-phosphate; Methylamine; Acetyl phosphate; D-Xylulose 5-phosphate; CO; D-Glycerate; 2-Oxoadipate; D-Fructose 1,6-bisphosphate; Tyramine; Dimethylamine; Trimethylamine; Sulfoacetaldehyde; 2-Phospho-D-glycerate; Methanofuran; Coenzyme F420; Formylmethanofuran; O-Phospho-L-serine; S-Formylglutathione; N-Methyl-L-glutamate; Reduced coenzyme F420; Trimethylamine N-oxide; 5,6,7,8-Tetrahydromethanopterin; 5-Formyl-5,6,7,8-tetrahydromethanopterin; Methane; 3-Phosphonooxypyruvate; Coenzyme M; 2-(Methylthio)ethanesulfonate; 5,10-Methenyltetrahydromethanopterin; L-Malyl-CoA; 5,10-Methylenetetrahydromethanopterin; 5-Methyl-5,6,7,8-tetrahydromethanopterin; Coenzyme B; 5-Amino-6-(1-D-ribitylamino)uracil; Coenzyme M 7-mercaptoheptanoylthreonine-phosphate heterodisulfide; 3-Sulfopyruvate; D-arabino-Hex-3-ulose 6-phosphate; (2R)-O-Phospho-3-sulfolactate; (2R)-3-Sulfolactate; S-(Hydroxymethyl)glutathione; (R)-(Homo)2-citrate; 2-Oxopimelate; 2-Oxosuberate; 7-Oxoheptanoic acid; 7-Mercaptoheptanoic acid; 7-Mercaptoheptanoylthreonine; (-)-threo-Iso(homo)2-citrate; (R)-(Homo)3-citrate; (-)-threo-Iso(homo)3-citrate; 5-Methyl-H4SPT; Tetrahydrosarcinapterin; Coenzyme F420-3; Coenzyme F420-1; Coenzyme F420-0; 7,8-Didemethyl-8-hydroxy-5-deazariboflavin; (2S)-Lactyl-2-diphospho-5'-guanosine; (2S)-2-Phospholactate; cis-(Homo)2-aconitate; cis-(Homo)3-aconitate; gamma-Glutamyltyramine; (5-Formylfuran-3-yl)methyl phosphate; [5-(Aminomethyl)furan-3-yl]methyl phosphate; [5-(Aminomethyl)furan-3-yl]methyl diphosphate; (4-{4-[2-(gamma-L-Glutamylamino)ethyl]phenoxymethyl}furan-2-yl)methanamine; 5-Amino-5-(4-hydroxybenzyl)-6-(D-ribitylimino)-5,6-dihydrouracil; Dehydro coenzyme F420-0; Enolpyruvoyl-2-diphospho-5'-guanosine

## Modules complete in this genome
  Serine biosynthesis, glycerate-3P => serine (M00020)

## Related pathways
  Glycolysis / Gluconeogenesis; Pentose phosphate pathway; Glycine, serine and threonine metabolism; Lysine biosynthesis; Glyoxylate and dicarboxylate metabolism; Other carbon fixation pathways; Riboflavin metabolism; Folate biosynthesis; Nitrogen metabolism; Sulfur metabolism
